One subsystem of Aeromonas_bestiarum_S11_bc11__testmultiplegenomes_RAST_fbamodel_SEED_model (TheMEMOLab/SalmonMicrobialGenomeAtlas_SMGA), a genome-scale metabolic model of Aeromonas bestiarum: 8 reactions and 11 genes.
The model file names no subsystems; reactions are grouped by the subsystem or pathway that their identifiers have in BiGG, VMH, KEGG or MetaCyc, so a group may be only a fragment of its pathway.

1. (3R)-3-Hydroxybutanoyl-CoA hydro-lyase, EC 4.2.1.55
   (R)-3-Hydroxybutanoyl-CoA <=> H2O + Crotonyl-CoA  (cytosol_0)
   Genes: Aeromonas_bestiarum_S11_bc11__testmultiplegenomes.RAST.CDS.2714

2. isocitrate glyoxylate lyase succinate forming, EC 4.1.3.1
   Isocitrate => Succinate + Glyoxalate  (cytosol_0)
   Genes: Aeromonas_bestiarum_S11_bc11__testmultiplegenomes.RAST.CDS.1908

3. 4 hydroxy 2 oxoglutarate glyoxylate lyase pyruvate forming, EC 4.1.3.16, 4.1.3.42
   4-Hydroxy-2-oxoglutarate <=> Pyruvate + Glyoxalate  (cytosol_0)
   Genes: Aeromonas_bestiarum_S11_bc11__testmultiplegenomes.RAST.CDS.158 and Aeromonas_bestiarum_S11_bc11__testmultiplegenomes.RAST.CDS.158

4. hydrogen-peroxide:hydrogen-peroxide oxidoreductase, EC 1.11.1.21, 1.11.1.6
   2 H2O + O2 => 2 H2O2  (cytosol_0)
   Genes: Aeromonas_bestiarum_S11_bc11__testmultiplegenomes.RAST.CDS.720

5. 3 Hydroxybutanoyl CoA NADP plus oxidoreductase, EC 1.1.1.36
   NADP + (R)-3-Hydroxybutanoyl-CoA <=> NADPH + H+ + Acetoacetyl-CoA  (cytosol_0)
   Genes: Aeromonas_bestiarum_S11_bc11__testmultiplegenomes.RAST.CDS.2776

6. 10-Formyltetrahydrofolate amidohydrolase, EC 3.5.1.10
   H2O + 10-Formyltetrahydrofolate => Formate + H+ + Tetrahydrofolate  (cytosol_0)
   Genes: Aeromonas_bestiarum_S11_bc11__testmultiplegenomes.RAST.CDS.3547

7. Formate:NAD+ oxidoreductase, EC 1.17.1.9, 1.2.1.2
   NAD + Formate => NADH + CO2  (cytosol_0)
   Genes: Aeromonas_bestiarum_S11_bc11__testmultiplegenomes.RAST.CDS.1638 or Aeromonas_bestiarum_S11_bc11__testmultiplegenomes.RAST.CDS.3531

8. 2-Phosphoglycolate phosphohydrolase, EC 3.1.3.18
   H2O + 2-Phosphoglycolate => Phosphate + Glycolate  (cytosol_0)
   Genes: Aeromonas_bestiarum_S11_bc11__testmultiplegenomes.RAST.CDS.1515 or Aeromonas_bestiarum_S11_bc11__testmultiplegenomes.RAST.CDS.2444 or Aeromonas_bestiarum_S11_bc11__testmultiplegenomes.RAST.CDS.2444 or Aeromonas_bestiarum_S11_bc11__testmultiplegenomes.RAST.CDS.2549

Genes: Aeromonas_bestiarum_S11_bc11__testmultiplegenomes.RAST.CDS.2714, Aeromonas_bestiarum_S11_bc11__testmultiplegenomes.RAST.CDS.1908, Aeromonas_bestiarum_S11_bc11__testmultiplegenomes.RAST.CDS.720, Aeromonas_bestiarum_S11_bc11__testmultiplegenomes.RAST.CDS.1638, Aeromonas_bestiarum_S11_bc11__testmultiplegenomes.RAST.CDS.3531, Aeromonas_bestiarum_S11_bc11__testmultiplegenomes.RAST.CDS.2776, Aeromonas_bestiarum_S11_bc11__testmultiplegenomes.RAST.CDS.158, Aeromonas_bestiarum_S11_bc11__testmultiplegenomes.RAST.CDS.3547, Aeromonas_bestiarum_S11_bc11__testmultiplegenomes.RAST.CDS.1515, Aeromonas_bestiarum_S11_bc11__testmultiplegenomes.RAST.CDS.2444, Aeromonas_bestiarum_S11_bc11__testmultiplegenomes.RAST.CDS.2549

Subsystem: Glyoxylate and dicarboxylate metabolism